EMBL GEMs Beijerinckia mobilis UQM 1969: Central Metabolism
Organism: Beijerinckia mobilis UQM 1969
4 reactions and 8 genes.
The model file names no subsystems; reactions are grouped by the subsystem or pathway that their identifiers have in BiGG, VMH, KEGG or MetaCyc, so a group may be only a fragment of its pathway.

1. Inositol 2-dehydrogenase (INS2D), EC 1.1.1.18
   Myo-Inositol + NAD+ → H+ + NADH + 2-Inosose  (cytosol)
   Genes: WP_034995985.1 or WP_034997841.1

2. 3-oxoacid CoA-transferase (Succinyl-CoA: acetoacetate) (OCOAT1), EC 2.8.3.5
   Acetoacetate + Succinyl-CoA → Acetoacetyl-CoA + Succinate  (cytosol)
   Genes: WP_034997595.1 or (WP_034997595.1 and WP_034997680.1)

3. Pyruvate,phosphate dikinase. (PPDK), EC 2.7.9.1
   ATP + Phosphate + Pyruvate → AMP + H+ + Phosphoenolpyruvate + Diphosphate  (cytosol)
   Genes: WP_034995570.1 or WP_034997259.1

4. Ribulose-bisphosphate carboxylase (RBPC), EC 4.1.1.39
   CO2 + H2O + D-Ribulose 1,5-bisphosphate → 2 3-Phospho-D-glycerate + 2 H+  (cytosol)
   Genes: WP_034998126.1 and WP_034998129.1